Fatty acid beta-oxidation in Flavobacterium araucananum

Class: Lipid metabolism. Proteins placed by automatic annotation (unreviewed entries).

Member: 3-hydroxyacyl-CoA dehydrogenase (EC 1.1.1.35). Genes: B0A64_23425 (A0A227NJW1)
  a (3S)-3-hydroxyacyl-CoA + NAD(+) = a 3-oxoacyl-CoA + NADH + H(+) [RHEA:22432]
